A KEGG organism pathway
Organism: Drosophila navojoa (Eukaryotes > Animals > Insects > Diptera)
Derived from the reference map by orthology, which does not show that the pathway is active here.

## Reactions
* Sulfate <=> Adenylyl sulfate. ATP + Sulfate <=> Diphosphate + Adenylyl sulfate (R00529, EC 2.7.7.4). Catalysed by 3'-phosphoadenosine 5'-phosphosulfate synthase: Papss (108651480).
* Adenylyl sulfate => 3'-Phosphoadenylyl sulfate. ATP + Adenylyl sulfate <=> ADP + 3'-Phosphoadenylyl sulfate (R00509, EC 2.7.1.25). Catalysed by 3'-phosphoadenosine 5'-phosphosulfate synthase: Papss.
* 3'-Phosphoadenylyl sulfate => Adenylyl sulfate. 3'-Phosphoadenylyl sulfate + H2O <=> Adenylyl sulfate + Orthophosphate (R00508, EC 3.1.3.7). Catalysed by 3'(2'), 5'-bisphosphate nucleotidase: 108659228; Golgi-resident PAP phosphatase: 115564602.
* Sulfite => Sulfate. Sulfite + Oxygen + H2O <=> Sulfate + Hydrogen peroxide (R00533, EC 1.8.3.1). Catalysed by sulfite oxidase: shop (115565122).
* Hydrogen sulfide => S-Sulfanylglutathione. Hydrogen sulfide + Glutathione + Quinone <=> S-Sulfanylglutathione + Hydroquinone (R11929, EC 1.8.5.8). Catalysed by eukaryotic sulfide quinone oxidoreductase: Sqor (115563131).
* S-Sulfanylglutathione => Sulfite. S-Sulfanylglutathione + Oxygen + H2O <=> Glutathione + Sulfite (R08678, EC 1.13.11.18). Catalysed by sulfur dioxygenase: sprt (108654908), 108654909.
* Methanethiol => Hydrogen sulfide. Methanethiol + Oxygen + H2O <=> Hydrogen sulfide + Formaldehyde + Hydrogen peroxide (R01851, EC 1.8.3.4). Catalysed by methanethiol oxidase: 108657172.

Name of this pathway: Sulfur metabolism - Drosophila navojoa
KEGG pathway dnv00920
Class: Metabolism > Energy metabolism
